Glutamate metabolism in Leptolinea tardivitalis YMTK 2
Subsystem of EMBL GEMs Leptolinea tardivitalis YMTK 2, a genome-scale metabolic model of Leptolinea tardivitalis YMTK 2. It holds 3 reactions and 5 genes.
The model file names no subsystems; reactions are grouped by the subsystem or pathway that their identifiers have in BiGG, VMH, KEGG or MetaCyc, so a group may be only a fragment of its pathway.

1. Glutamine synthetase, EC 6.3.1.2
   ATP + L-Glutamate + Ammonium -> ADP + L-Glutamine + H+ + Phosphate  (cytosol)
   Genes: WP_062420487.1 or WP_062421348.1

2. Glutamate dehydrogenase  NAD, EC 1.4.1.4
   L-Glutamate + H2O + Nicotinamide adenine dinucleotide -> 2-Oxoglutarate + H+ + Nicotinamide adenine dinucleotide - reduced + Ammonium  (cytosol)
   Genes: WP_062420747.1 or WP_062422444.1 or WP_062422446.1

3. Glutamate dehydrogenase (NADP), EC 1.4.1.4
   L-Glutamate + H2O + Nicotinamide adenine dinucleotide phosphate <-> 2-Oxoglutarate + H+ + Nicotinamide adenine dinucleotide phosphate - reduced + Ammonium  (cytosol)
   Genes: WP_062422444.1

Genes: WP_062420487.1, WP_062421348.1, WP_062420747.1, WP_062422444.1, WP_062422446.1